A KEGG organism pathway
Organism: Spironucleus salmonicida (Eukaryotes > Protists > Metamonada > Diplomonads)
The steps and any description are KEGG's general ones. This genome's genes are matched to them by orthology.
Only part of this genome's gene assignments is listed here.

Reactions:
- Protein lysine => Protein N6-methyl-L-lysine. Protein lysine + S-Adenosyl-L-methionine <=> Protein N6-methyl-L-lysine + S-Adenosyl-L-homocysteine (R03875, EC 2.1.1.354). Catalysed by [histone H3]-lysine4 N-trimethyltransferase SETD1: SS50377_23645 (94297668).
- Protein N6-methyl-L-lysine => Protein N6,N6-dimethyl-L-lysine. S-Adenosyl-L-methionine + Protein N6-methyl-L-lysine <=> S-Adenosyl-L-homocysteine + Protein N6,N6-dimethyl-L-lysine (R04866, EC 2.1.1.354). Catalysed by [histone H3]-lysine4 N-trimethyltransferase SETD1: SS50377_23645.
- Protein N6,N6-dimethyl-L-lysine => Protein N6,N6,N6-trimethyl-L-lysine. S-Adenosyl-L-methionine + Protein N6,N6-dimethyl-L-lysine <=> S-Adenosyl-L-homocysteine + Protein N6,N6,N6-trimethyl-L-lysine (R04867, EC 2.1.1.354). Catalysed by [histone H3]-lysine4 N-trimethyltransferase SETD1: SS50377_23645.

Name of this pathway: Lysine degradation - Spironucleus salmonicida
KEGG pathway ssao00310
Class: Metabolism > Amino acid metabolism
